A KEGG organism pathway
Organism: Anaerotignum sp. MB30-C6 (Prokaryotes > Bacteria > Clostridia > Anaerotignum)
The steps and any description are KEGG's general ones. This genome's genes are matched to them by orthology.

Reactions:
  Glutarate => Glutaryl-CoA. Glutarate + Succinyl-CoA <=> Glutaryl-CoA + Succinate (R13035, EC 2.8.3.-). Catalysed by glutaryl-CoA transferase: RBQ60_04565.
  Enzyme N6-(dihydrolipoyl)lysine => Enzyme N6-(lipoyl)lysine. Enzyme N6-(dihydrolipoyl)lysine + NAD+ <=> Enzyme N6-(lipoyl)lysine + NADH + H+ (R07618, EC 1.8.1.4). Catalysed by dihydrolipoyl dehydrogenase: lpdA (RBQ60_03375), lpdA (RBQ60_05190), lpdA (RBQ60_07760).
  L-Lysine <=> (3S)-3,6-Diaminohexanoate (R00461, EC 5.4.3.2). Catalysed by lysine 2,3-aminomutase: ablA (RBQ60_04805).
  L-3-Aminobutyryl-CoA => Crotonoyl-CoA. L-3-Aminobutyryl-CoA <=> Crotonoyl-CoA + Ammonia (R03030, EC 4.3.1.14). Catalysed by 3-aminobutyryl-CoA ammonia-lyase: RBQ60_06050, RBQ60_06055, RBQ60_06065, RBQ60_06070, RBQ60_06240, RBQ60_11665.

The pathway described above: Lysine degradation - Anaerotignum sp. MB30-C6
KEGG pathway anv00310
Class: Metabolism > Amino acid metabolism
